Coenzyme metabolism > tetrapyrrol biosynthesis > siroheme biosynthesis
Dioscorea dumetorum, MapMan bin assignment (PLAZA 5.0)

Identifier: 7.12.3
Parent bin: Coenzyme metabolism > tetrapyrrol biosynthesis
Child terms with annotated genes: Coenzyme metabolism > tetrapyrrol biosynthesis > siroheme biosynthesis > uroporphyrinogen III methyltransferase (2); Coenzyme metabolism > tetrapyrrol biosynthesis > siroheme biosynthesis > sirohydrochlorin ferrochelatase (2)

Coenzyme metabolism > tetrapyrrol biosynthesis > siroheme biosynthesis > uroporphyrinogen III methyltransferase (2):
DDU215G0001, DDU315G0023

Coenzyme metabolism > tetrapyrrol biosynthesis > siroheme biosynthesis > sirohydrochlorin ferrochelatase (2):
DDU521G0046 DDU531G0004
